CTP biosynthesis via de novo pathway in Bernardetia litoralis DSM 6794

Class: Pyrimidine metabolism. Proteins placed by automatic annotation (unreviewed entries).

Sub-pathway: UDP from UMP (UMPK route)
Step 1 of 1: UMP kinase (EC 2.7.4.22). Genes: pyrH (Fleli_0943, I4AHG2)
  UMP + ATP = UDP + ADP [RHEA:24400]

Sub-pathway: CTP from UDP
Step 2 of 2: CTP synthase (glutamine hydrolyzing) (EC 6.3.4.2). Genes: pyrG (Fleli_2560, I4ALT9)
  UTP + L-glutamine + ATP + H2O = CTP + L-glutamate + ADP + phosphate + 2 H(+) [RHEA:26426]
  UTP + NH4(+) + ATP = CTP + ADP + phosphate + 2 H(+) [RHEA:16597]
  L-glutamine + H2O = L-glutamate + NH4(+) [RHEA:15889]
